Organism: Runella aurantiaca. Proteins placed by automatic annotation (unreviewed entries).

Sub-pathway: L-glutamate from L-proline
Step 2 of 2: L-glutamate gamma-semialdehyde dehydrogenase (EC 1.2.1.88). Genes: pruA (DVG78_17615, A0A369IAE6)
  L-glutamate 5-semialdehyde + NAD(+) + H2O = L-glutamate + NADH + 2 H(+) [RHEA:30235]

Pathway: L-proline degradation into L-glutamate (amino-acid degradation) in Runella aurantiaca.
